Organism: Cyphomyrmex costatus. Proteins placed by automatic annotation (unreviewed entries).

Member: molybdopterin synthase (EC 2.8.1.12). Genes: Mocs2 (ALC62_04658, A0A195CWA1)
  2 [molybdopterin-synthase sulfur-carrier protein]-C-terminal-Gly-aminoethanethioate + cyclic pyranopterin phosphate + H2O = molybdopterin + 2 [molybdopterin-synthase sulfur-carrier protein]-C-terminal Gly-Gly + 2 H(+) [RHEA:26333]
Member: molybdopterin molybdotransferase (EC 2.10.1.1); molybdopterin adenylyltransferase (EC 2.7.7.75). Genes: ALC62_01993 (A0A151ING5), ALC62_10088 (A0A195CE18), ALC62_10089 (A0A195CEI6)
  adenylyl-molybdopterin + molybdate = Mo-molybdopterin + AMP + H(+) [RHEA:35047]
  molybdopterin + ATP + H(+) = adenylyl-molybdopterin + diphosphate [RHEA:31331]
Member: GTP 3',8-cyclase (EC 4.1.99.22). Genes: ALC62_11988 (A0A151IC08)
  GTP + AH2 + S-adenosyl-L-methionine = (8S)-3',8-cyclo-7,8-dihydroguanosine 5'-triphosphate + 5'-deoxyadenosine + L-methionine + A + H(+) [RHEA:49576]
Member: cyclic pyranopterin monophosphate synthase (EC 4.6.1.17); GTP 3',8-cyclase (EC 4.1.99.22). Genes: ALC62_12296 (A0A151IBM3)
  (8S)-3',8-cyclo-7,8-dihydroguanosine 5'-triphosphate = cyclic pyranopterin phosphate + diphosphate [RHEA:49580]
  GTP + AH2 + S-adenosyl-L-methionine = (8S)-3',8-cyclo-7,8-dihydroguanosine 5'-triphosphate + 5'-deoxyadenosine + L-methionine + A + H(+) [RHEA:49576]

Pathway: molybdopterin biosynthesis (cofactor biosynthesis) in Cyphomyrmex costatus.
